Lysine biosynthesis - Tissierella sp. MB52-C2
KEGG pathway tiz00300
Organism: Tissierella sp. MB52-C2 (Prokaryotes > Bacteria > other Bacillota > Tissierella)
Projected from a reference pathway through KEGG orthologs, so not all of it need apply to this organism.
Class: Metabolism > Amino acid metabolism

Lysine biosynthesis, DAP dehydrogenase pathway, aspartate => lysine (module M00526, complete in this genome):
Step 1: L-Aspartate => 4-Phospho-L-aspartate. ATP + L-Aspartate <=> ADP + 4-Phospho-L-aspartate (R00480, EC 2.7.2.4). Catalysed by aspartate kinase: dapG (RBU61_02380), RBU61_18290, RBU61_18795.
Step 2: 4-Phospho-L-aspartate => L-Aspartate 4-semialdehyde. L-Aspartate 4-semialdehyde + Orthophosphate + NADP+ <=> 4-Phospho-L-aspartate + NADPH + H+ (R02291, EC 1.2.1.11). Catalysed by aspartate-semialdehyde dehydrogenase: RBU61_00265.
Step 3: L-Aspartate 4-semialdehyde => (2S,4S)-4-Hydroxy-2,3,4,5-tetrahydrodipicolinate. L-Aspartate 4-semialdehyde + Pyruvate <=> (2S,4S)-4-Hydroxy-2,3,4,5-tetrahydrodipicolinate + H2O (R10147, EC 4.3.3.7). Catalysed by 4-hydroxy-tetrahydrodipicolinate synthase: dapA (RBU61_00270).
Step 4: (2S,4S)-4-Hydroxy-2,3,4,5-tetrahydrodipicolinate => 2,3,4,5-Tetrahydrodipicolinate. 2,3,4,5-Tetrahydrodipicolinate + NAD+ + H2O <=> (2S,4S)-4-Hydroxy-2,3,4,5-tetrahydrodipicolinate + NADH + H+ (R04198, EC 1.17.1.8). Catalysed by 4-hydroxy-tetrahydrodipicolinate reductase: dapB (RBU61_00275). Alternatively: 2,3,4,5-Tetrahydrodipicolinate + NADP+ + H2O <=> (2S,4S)-4-Hydroxy-2,3,4,5-tetrahydrodipicolinate + NADPH + H+ (R04199, EC 1.17.1.8). Catalysed by 4-hydroxy-tetrahydrodipicolinate reductase: dapB.
Step 5: 2,3,4,5-Tetrahydrodipicolinate => L-2-Amino-6-oxoheptanedioate. L-2-Amino-6-oxoheptanedioate <=> 2,3,4,5-Tetrahydrodipicolinate + H2O (R04336). Non-enzymatic.
Step 6: L-2-Amino-6-oxoheptanedioate <=> meso-2,6-Diaminoheptanedioate. meso-2,6-Diaminoheptanedioate + NADP+ + H2O <=> L-2-Amino-6-oxoheptanedioate + Ammonia + NADPH + H+ (R02755, EC 1.4.1.16). Catalysed by diaminopimelate dehydrogenase: RBU61_18865.
Step 7: meso-2,6-Diaminoheptanedioate => L-Lysine. meso-2,6-Diaminoheptanedioate <=> L-Lysine + CO2 (R00451, EC 4.1.1.20). Catalysed by diaminopimelate decarboxylase: lysA (RBU61_00115).

Lysine biosynthesis, succinyl-DAP pathway, aspartate => lysine (module M00016, partly present):
Step 1: L-Aspartate => 4-Phospho-L-aspartate. Reaction R00480 (dapG, RBU61_18290, RBU61_18795), as in step 1 of module M00526.
Step 2: 4-Phospho-L-aspartate => L-Aspartate 4-semialdehyde. Reaction R02291 (RBU61_00265), as in step 2 of module M00526.
Step 3: L-Aspartate 4-semialdehyde => (2S,4S)-4-Hydroxy-2,3,4,5-tetrahydrodipicolinate. Reaction R10147 (dapA), as in step 3 of module M00526.
Step 4: (2S,4S)-4-Hydroxy-2,3,4,5-tetrahydrodipicolinate => 2,3,4,5-Tetrahydrodipicolinate. Reaction R04198 (dapB), as in step 4 of module M00526. Alternatively: Reaction R04199 (dapB), as in step 4 of module M00526.
Step 5: 2,3,4,5-Tetrahydrodipicolinate => N-Succinyl-2-L-amino-6-oxoheptanedioate. Reaction R04365. No gene is listed for this step.
Step 6: N-Succinyl-2-L-amino-6-oxoheptanedioate <=> N-Succinyl-LL-2,6-diaminoheptanedioate. Reaction R04475. No gene is listed for this step.
Step 7: N-Succinyl-LL-2,6-diaminoheptanedioate => LL-2,6-Diaminoheptanedioate. N-Succinyl-LL-2,6-diaminoheptanedioate + H2O <=> Succinate + LL-2,6-Diaminoheptanedioate (R02734, EC 3.5.1.18). Catalysed by succinyl-diaminopimelate desuccinylase: pepV (RBU61_12035), RBU61_18215.
Step 8: LL-2,6-Diaminoheptanedioate <=> meso-2,6-Diaminoheptanedioate (R02735, EC 5.1.1.7). Catalysed by diaminopimelate epimerase: dapF (RBU61_13050).
Step 9: meso-2,6-Diaminoheptanedioate => L-Lysine. Reaction R00451 (lysA), as in step 7 of module M00526.

Further reactions:
  2-Oxoadipate <=> L-2-Aminoadipate. L-2-Aminoadipate + 2-Oxoglutarate <=> 2-Oxoadipate + L-Glutamate (R01939, EC 2.6.1.39). Catalysed by 2-aminoadipate transaminase: RBU61_17460.
  meso-2,6-Diaminoheptanedioate => UDP-N-acetylmuramoyl-L-alanyl-gamma-D-glutamyl-meso-2,6-diaminopimelate. ATP + UDP-N-acetylmuramoyl-L-alanyl-D-glutamate + meso-2,6-Diaminoheptanedioate <=> ADP + Orthophosphate + UDP-N-acetylmuramoyl-L-alanyl-gamma-D-glutamyl-meso-2,6-diaminopimelate (R02788, EC 6.3.2.13). Catalysed by UDP-N-acetylmuramoyl-L-alanyl-D-glutamate--2,6-diaminopimelate ligase: RBU61_10370.
  UDP-N-acetylmuramoyl-L-alanyl-gamma-D-glutamyl-meso-2,6-diaminopimelate => UDP-N-acetylmuramoyl-L-alanyl-D-glutamyl-6-carboxy-L-lysyl-D-alanyl-D-alanine. ATP + UDP-N-acetylmuramoyl-L-alanyl-gamma-D-glutamyl-meso-2,6-diaminopimelate + D-Alanyl-D-alanine <=> ADP + Orthophosphate + UDP-N-acetylmuramoyl-L-alanyl-D-glutamyl-6-carboxy-L-lysyl-D-alanyl-D-alanine (R04617, EC 6.3.2.10). Catalysed by UDP-N-acetylmuramoyl-tripeptide--D-alanyl-D-alanine ligase: murF (RBU61_03920), murF (RBU61_19210).
  L-Homoserine <=> L-Aspartate 4-semialdehyde. L-Homoserine + NAD+ <=> L-Aspartate 4-semialdehyde + NADH + H+ (R01773, EC 1.1.1.3). Catalysed by homoserine dehydrogenase: RBU61_18790.
  L-Homoserine <=> L-Aspartate 4-semialdehyde. L-Homoserine + NADP+ <=> L-Aspartate 4-semialdehyde + NADPH + H+ (R01775, EC 1.1.1.3). Catalysed by homoserine dehydrogenase: RBU61_18790.

Modules complete in this genome:
  Lysine biosynthesis, DAP dehydrogenase pathway, aspartate => lysine (M00526)
